FMN biosynthesis in Methylobacterium nodulans ORS 2060

Class: Cofactor biosynthesis. Proteins placed by automatic annotation (unreviewed entries).

Sub-pathway: FMN from riboflavin (ATP route)
Step 1 of 1: riboflavin kinase (EC 2.7.1.26); FAD synthase (EC 2.7.7.2). Genes: Mnod_0389 (B8IB38)
  riboflavin + ATP = FMN + ADP + H(+) [RHEA:14357]
  FMN + ATP + H(+) = FAD + diphosphate [RHEA:17237]
